Pathway: Ribosome biogenesis in eukaryotes - Papaver somniferum (opium poppy)
KEGG pathway psom03008
Organism: Papaver somniferum (opium poppy) (Eukaryotes > Plants > Eudicots > Poppy family)
Projected from a reference pathway through KEGG orthologs, so not all of it need apply to this organism.
Class: Genetic Information Processing > Translation

Ribosomes are the cellular factories responsible for making proteins. In eukaryotes, ribosome biogenesis involves the production and correct assembly of four rRNAs and about 80 ribosomal proteins. It requires hundreds of factors not present in the mature particle. In the absence of these proteins, ribosome biogenesis is stalled and cell growth is terminated even under optimal growth conditions. The primary pre-rRNA transcript is assembled into the 90S pre-ribosome, which contains both 40S and 60S assembly factors. Within this complex, the pre-rRNA is cleaved. pre-60S ribosomes are subjected to several sequential processing steps in the nucleoplasm involving numerous assembly intermediates before it is exported to the cytoplasm and matured into the 60S ribosomal subunit. The pre-40S ribosome is matured to the small ribosomal subunit in the cytoplasm by cleavage.

[Genes]
113271451: casein kinase II subunit beta-3-like [K03115]
113321833: putative casein kinase II subunit beta-4 [K03115]
113297300: casein kinase II subunit beta-1 [K03115]
113302605: casein kinase II subunit beta-1-like [K03115]
113330007: putative casein kinase II subunit beta-4 [K03115]
113330009: putative casein kinase II subunit beta-4 [K03115]
113281277: putative casein kinase II subunit beta-4 [K03115]
113288610: casein kinase II subunit alpha-2-like [K03097; EC 2.7.11.1]
113283456: casein kinase II subunit alpha-2 [K03097; EC 2.7.11.1]
113283474: casein kinase II subunit alpha-like [K03097; EC 2.7.11.1]
113291196: casein kinase II subunit alpha-4, chloroplastic-like [K03097; EC 2.7.11.1]
113313200: casein kinase II subunit alpha-like [K03097; EC 2.7.11.1]
113287676: casein kinase II subunit alpha-2-like [K03097; EC 2.7.11.1]
113356639: casein kinase II subunit alpha-2-like [K03097; EC 2.7.11.1]
113356660: casein kinase II subunit alpha-like [K03097; EC 2.7.11.1]
113288650: nucleolar protein 6-like isoform X1 [K14544]
113288007: nucleolar protein 6-like [K14544]
113273936: ribosomal RNA-processing protein 7 homolog A-like [K14545]
113277525: ribosomal RNA-processing protein 7 homolog A-like [K14545]
113301980: WD repeat-containing protein 43-like [K14546]
113345400: WD repeat-containing protein 43-like [K14546]
113355272: WD repeat-containing protein 43-like [K14546]
113356186: WD repeat-containing protein 43-like [K14546]
113288370: WD repeat-containing protein PCN-like [K14548]
113284393: WD repeat-containing protein PCN-like [K14548]
113287534: protein SLOW WALKER 1-like [K14549]
113307860: protein SLOW WALKER 1-like [K14549]
113330003: uncharacterized protein At3g06530-like isoform X1 [K14550]
113321388: uncharacterized protein At3g06530-like [K14550]
113297810: WD repeat-containing protein 75-like [K14552]
113301313: WD repeat-containing protein 75-like [K14552]
113349421: U3 small nucleolar RNA-associated protein 18 homolog [K14553]
113347947: U3 small nucleolar RNA-associated protein 18 homolog [K14553]
113299593: WD repeat-containing protein 36-like [K14554]
113303365: U3 small nucleolar RNA-associated protein 21 homolog [K14554]
113301995: transducin beta-like protein 3 [K14555]
113297407: transducin beta-like protein 3 [K14555]
113309929: WD repeat-containing protein 3-like [K14556]
113298703: WD repeat-containing protein 3-like [K14556]
113303857: U3 small nucleolar RNA-associated protein 6 homolog [K14557]
113287977: U3 small nucleolar RNA-associated protein 6 homolog [K14557]
113290631: periodic tryptophan protein 2-like [K14558]
113288950: periodic tryptophan protein 2-like [K14558]
113300072: U3 small nucleolar ribonucleoprotein protein MPP10-like isoform X1 [K14559]
113338759: U3 small nucleolar ribonucleoprotein protein MPP10-like isoform X1 [K14559]
113318187: U3 small nucleolar ribonucleoprotein protein MPP10-like isoform X1 [K14559]
113304740: U3 small nucleolar ribonucleoprotein protein IMP3-like [K14560]
113337460: U3 small nucleolar ribonucleoprotein protein IMP3-like [K14560]
113275752: U3 small nucleolar ribonucleoprotein protein IMP3-like isoform X1 [K14560]
113281856: U3 small nucleolar ribonucleoprotein protein IMP3-like [K14560]
113282373: U3 small nucleolar ribonucleoprotein protein IMP4-like isoform X1 [K14561]
113276560: U3 small nucleolar ribonucleoprotein protein IMP4-like [K14561]
113284063: probable mediator of RNA polymerase II transcription subunit 36b [K14563; EC 2.1.1.-]
113303409: probable mediator of RNA polymerase II transcription subunit 36b [K14563; EC 2.1.1.-]
113299570: probable mediator of RNA polymerase II transcription subunit 36b [K14563; EC 2.1.1.-]
113316150: probable mediator of RNA polymerase II transcription subunit 36b [K14563; EC 2.1.1.-]
113317487: probable mediator of RNA polymerase II transcription subunit 36b [K14563; EC 2.1.1.-]
113341525: probable mediator of RNA polymerase II transcription subunit 36b [K14563; EC 2.1.1.-]
113341527: probable mediator of RNA polymerase II transcription subunit 36b [K14563; EC 2.1.1.-]
113341530: probable mediator of RNA polymerase II transcription subunit 36b [K14563; EC 2.1.1.-]
113279837: probable mediator of RNA polymerase II transcription subunit 36b [K14563; EC 2.1.1.-]
113335546: nucleolar protein 56-like [K14564]
113298085: nucleolar protein 56-like [K14564]
113281484: nucleolar protein 56-like [K14564]
113276585: nucleolar protein 56-like [K14564]
113302816: nucleolar protein 56-like isoform X1 [K14564]
113351003: nucleolar protein 56-like [K14564]
113276234: probable nucleolar protein 5-2 [K14565]
113304339: probable nucleolar protein 5-2 [K14565]
113328706: probable nucleolar protein 5-2 [K14565]
113328717: probable nucleolar protein 5-2 [K14565]
113349602: probable nucleolar protein 5-2 [K14565]
113357466: probable nucleolar protein 5-2 [K14565]
113313913: NHP2-like protein 1 [K12845]
113307908: NHP2-like protein 1 [K12845]
113323766: NHP2-like protein 1 isoform X1 [K12845]
113321823: H/ACA ribonucleoprotein complex subunit 4-like [K11131; EC 5.4.99.-]
113313425: H/ACA ribonucleoprotein complex subunit 4-like [K11131; EC 5.4.99.-]
113314125: H/ACA ribonucleoprotein complex subunit 4-like [K11131; EC 5.4.99.-]
113273938: H/ACA ribonucleoprotein complex subunit 2-like protein [K11129]
113277524: H/ACA ribonucleoprotein complex subunit 2-like protein [K11129]
113297795: putative H/ACA ribonucleoprotein complex subunit 1-like protein 1 [K11128]
113308787: putative H/ACA ribonucleoprotein complex subunit 1-like protein 1 [K11128]
113320969: putative H/ACA ribonucleoprotein complex subunit 1-like protein 1 [K11128]
113301656: putative H/ACA ribonucleoprotein complex subunit 1-like protein 1 [K11128]
113335788: H/ACA ribonucleoprotein complex subunit 3-like protein [K11130]
113335659: H/ACA ribonucleoprotein complex subunit 3-like protein [K11130]
113347648: H/ACA ribonucleoprotein complex subunit 3-like protein [K11130]
113353279: H/ACA ribonucleoprotein complex subunit 3-like protein [K11130]
113336899: rRNA-processing protein FCF1 homolog [K14566]
113320736: rRNA-processing protein FCF1 homolog [K14566]
113339376: rRNA-processing protein FCF1 homolog [K14566]
113353739: rRNA-processing protein FCF1 homolog [K14566]
113275072: uncharacterized protein C57A7.06-like isoform X1 [K14567]
113280807: U3 small nucleolar RNA-associated protein 14 homolog A-like isoform X1 [K14567]
113305320: U3 small nucleolar RNA-associated protein 14-like [K14567]
113286382: U3 small nucleolar RNA-associated protein 14-like [K14567]
113289977: U3 small nucleolar RNA-associated protein 14 homolog A-like [K14567]
113350481: U3 small nucleolar RNA-associated protein 14-like [K14567]
113275662: ribosomal RNA small subunit methyltransferase nep-1-like [K14568; EC 2.1.1.260]
113281946: ribosomal RNA small subunit methyltransferase nep-1-like [K14568; EC 2.1.1.260]
113343791: ribosome biogenesis protein bms1-like [K14569]
113322990: ribosome biogenesis protein BMS1 homolog isoform X1 [K14569]
113329367: ribosome biogenesis protein bms1-like [K14569]
113342811: ribosome biogenesis protein BMS1 homolog [K14569]
113323878: ribosome biogenesis protein BMS1 homolog [K14569]
113340792: ribosome biogenesis protein BMS1 homolog [K14569]
113342596: ribosome biogenesis protein BMS1 homolog [K14569]
113282653: ribosome biogenesis protein BMS1 homolog [K14569]
113346625: ribosome biogenesis protein BMS1 homolog [K14569]
113302160: ribosome biogenesis protein BMS1 homolog [K14569]
113318412: ribosome biogenesis protein BMS1 homolog isoform X1 [K14569]
113280547: ribosome biogenesis protein BMS1 homolog [K14569]
113280551: ribosome biogenesis protein BMS1 homolog [K14569]
113282982: ribosome biogenesis protein BMS1 homolog isoform X1 [K14569]
113328196: ribosome biogenesis protein BMS1 homolog [K14569]
113278185: ribosome biogenesis protein BMS1 homolog [K14569]
113284244: ribosome biogenesis protein BMS1 homolog isoform X1 [K14569]
113284245: ribosome biogenesis protein BMS1 homolog isoform X1 [K14569]
113284247: ribosome biogenesis protein BMS1 homolog isoform X1 [K14569]
113284250: ribosome biogenesis protein BMS1 homolog isoform X1 [K14569]
113284254: ribosome biogenesis protein BMS1 homolog [K14569]
113284255: ribosome biogenesis protein BMS1 homolog isoform X1 [K14569]
113300610: ribosome biogenesis protein BMS1 homolog [K14569]
113337425: ribosome biogenesis protein BMS1 homolog isoform X1 [K14569]
113336174: uncharacterized protein LOC113336174 [K14569]
113312994: ribosome biogenesis protein BMS1 homolog [K14569]
113315994: ribosome biogenesis protein BMS1 homolog [K14569]
113327734: ribosome biogenesis protein BMS1 homolog isoform X1 [K14569]
113277208: ribosome biogenesis protein BMS1 homolog isoform X1 [K14569]
113312314: ribosome biogenesis protein BMS1 homolog isoform X1 [K14569]
113283189: ribosome biogenesis protein BMS1 homolog [K14569]
113283190: ribosome biogenesis protein bms1-like [K14569]
113310794: ribosome biogenesis protein BMS1 homolog isoform X1 [K14569]
113311940: uncharacterized protein LOC113311940 [K14569]
113311947: ribosome biogenesis protein bms1-like [K14569]
113336016: uncharacterized protein LOC113336016 [K14569]
113336017: ribosome biogenesis protein bms1-like [K14569]
113340954: ribosome biogenesis protein BMS1 homolog [K14569]
113287009: ribosome biogenesis protein BMS1-like [K14569]
113299898: ribosome biogenesis protein BMS1 homolog isoform X1 [K14569]
113280864: ribosome biogenesis protein BMS1 homolog [K14569]
113341295: ribosome biogenesis protein BMS1 homolog isoform X1 [K14569]
113341311: ribosome biogenesis protein BMS1 homolog [K14569]
113343319: ribosome biogenesis protein bms1-like isoform X1 [K14569]
113288341: ribosome biogenesis protein BMS1 homolog [K14569]
113280913: ribosome biogenesis protein BMS1 homolog [K14569]
113357928: ribosome biogenesis protein BMS1 homolog isoform X1 [K14569]
113355111: ribosome biogenesis protein BMS1 homolog [K14569]
113356351: ribosome biogenesis protein bms1-like isoform X1 [K14569]
113357990: ribosome biogenesis protein BMS1-like [K14569]
113357827: ribosome biogenesis protein BMS1 homolog [K14569]
113357828: ribosome biogenesis protein BMS1 homolog [K14569]
113356229: ribosome biogenesis protein BMS1 homolog isoform X1 [K14569]
113351440: ribosome biogenesis protein bms1-like [K14569]
113282981: RNA cytidine acetyltransferase 1-like [K14521; EC 2.3.1.-]
113280889: RNA cytidine acetyltransferase 1-like [K14521; EC 2.3.1.-]
113287057: RNA cytidine acetyltransferase 1-like [K14521; EC 2.3.1.-]
113299125: probable RNA 3'-terminal phosphate cyclase-like protein [K11108]
113358646: probable RNA 3'-terminal phosphate cyclase-like protein isoform X1 [K11108]
113358667: probable RNA 3'-terminal phosphate cyclase-like protein [K11108]
113308981: ribonucleases P/MRP protein subunit POP1-like [K01164; EC 3.1.26.5]
113321374: ribonucleases P/MRP protein subunit POP1-like [K01164; EC 3.1.26.5]
113313268: ribonuclease P protein subunit p29-like isoform X1 [K03538; EC 3.1.26.5]
113298548: ribonuclease P protein subunit p29-like isoform X1 [K03538; EC 3.1.26.5]
113297976: uncharacterized protein LOC113297976 isoform X1 [K03538; EC 3.1.26.5]
113306682: probable ribonuclease P/MRP protein subunit POP5 [K03537; EC 3.1.26.5]
113361224: probable ribonuclease P/MRP protein subunit POP5 [K03537; EC 3.1.26.5]
113331809: uncharacterized protein LOC113331809 [K03539; EC 3.1.26.5]
113279189: uncharacterized protein LOC113279189 [K03539; EC 3.1.26.5]
113290150: uncharacterized protein LOC113290150 [K03539; EC 3.1.26.5]
113332131: small RNA degrading nuclease 1-like [K14570; EC 3.1.-.-]
113330680: small RNA degrading nuclease 1-like [K14570; EC 3.1.-.-]
113288369: small RNA degrading nuclease 5-like isoform X1 [K14570; EC 3.1.-.-]
113284357: small RNA degrading nuclease 5-like isoform X1 [K14570; EC 3.1.-.-]
113311551: small RNA degrading nuclease 1-like [K14570; EC 3.1.-.-]
113324565: small RNA degrading nuclease 1-like [K14570; EC 3.1.-.-]
113346702: small RNA degrading nuclease 1-like isoform X1 [K14570; EC 3.1.-.-]
113356838: small RNA degrading nuclease 1-like isoform X1 [K14570; EC 3.1.-.-]
113347684: small RNA degrading nuclease 3-like [K14570; EC 3.1.-.-]
113356892: small RNA degrading nuclease 1-like isoform X1 [K14570; EC 3.1.-.-]
113352744: small RNA degrading nuclease 1-like [K14570; EC 3.1.-.-]
113359659: small RNA degrading nuclease 5-like [K14570; EC 3.1.-.-]
113352743: small RNA degrading nuclease 3-like [K14570; EC 3.1.-.-]
113337360: oligoribonuclease-like [K13288; EC 3.1.-.-]
113330040: oligoribonuclease-like [K13288; EC 3.1.-.-]
113330406: 5'-3' exoribonuclease 3-like [K12619; EC 3.1.13.-]
113333044: nucleolar GTP-binding protein 1-like [K06943]
113297346: nucleolar GTP-binding protein 1-like [K06943]
113340992: nucleolar GTP-binding protein 1-like [K06943]
113274208: nucleolar GTP-binding protein 1-like [K06943]
113281012: nucleolar GTP-binding protein 1-like [K06943]
113355692: nucleolar GTP-binding protein 1-like [K06943]
113301662: nuclear/nucleolar GTPase 2-like [K14537]
113319012: nuclear/nucleolar GTPase 2-like [K14537]
113318295: nuclear/nucleolar GTPase 2-like [K14537]
113348833: nuclear/nucleolar GTPase 2-like [K14537]
113353817: nuclear/nucleolar GTPase 2-like [K14537]
113346697: guanine nucleotide-binding protein-like NSN1 [K14538]
113356898: guanine nucleotide-binding protein-like NSN1 [K14538]
113344397: cell division control protein 48 homolog C-like [K14571]
113287516: cell division control protein 48 homolog C-like [K14571]
113308148: cell division control protein 48 homolog C-like [K14571]
113338001: cell division control protein 48 homolog C-like [K14571]
113306443: cell division control protein 48 homolog C-like [K14571]
113343260: cell division control protein 48 homolog C-like [K14571]
113343361: cell division control protein 48 homolog C-like [K14571]
113276501: cell division control protein 48 homolog C-like [K14571]
113328808: midasin-like isoform X1 [K14572]
113335159: midasin-like [K14572]
113288715: RNA-binding protein 28-like isoform X1 [K14573]
113288801: RNA-binding protein 28-like [K14573]
113357177: RNA-binding protein 28-like isoform X1 [K14573]
113311042: RNA-binding protein NOB1-like isoform X1 [K11883]
113322868: RNA-binding protein NOB1-like [K11883]
113282797: RNA-binding protein NOB1-like [K11883]
113355840: RNA-binding protein NOB1-like [K11883]
113301951: GTP-binding nuclear protein Ran-2-like isoform X1 [K07936]
113330857: uncharacterized protein LOC113330857 [K07936]
113272113: GTP-binding nuclear protein Ran-3-like [K07936]
113341022: GTP-binding nuclear protein Ran1A-like [K07936]
113341023: GTP-binding nuclear protein Ran1B [K07936]
113318949: GTP-binding nuclear protein Ran-like [K07936]
113355683: GTP-binding nuclear protein Ran1B [K07936]
113301680: protein EXPORTIN 1A [K14290]
113297552: protein EXPORTIN 1A-like [K14290]
113299342: 60S ribosomal export protein NMD3-like [K07562]
113294698: 60S ribosomal export protein NMD3-like [K07562]
113294703: 60S ribosomal export protein NMD3-like [K07562]
113358606: 60S ribosomal export protein NMD3-like [K07562]
113307564: eukaryotic translation initiation factor 6-2-like [K03264]
113323091: eukaryotic translation initiation factor 6-2 [K03264]
113346851: eukaryotic translation initiation factor 6-2-like [K03264]
113357004: eukaryotic translation initiation factor 6-2-like [K03264]
113328302: ribosome maturation protein SBDS-like [K14574]
113288352: ribosome maturation protein SBDS-like [K14574]
113332260: ribosome maturation protein SBDS-like [K14574]
113284132: ribosome maturation protein SBDS-like [K14574]
113342601: ribosome maturation protein SBDS-like [K14574]
113342605: ribosome maturation protein SBDS-like [K14574]
113278907: ribosome maturation protein SBDS-like [K14574]
113338516: elongation factor-like GTPase 1 [K14536; EC 3.6.5.-]
113335443: elongation factor-like GTPase 1 isoform X1 [K14536; EC 3.6.5.-]
113347233: elongation factor-like GTPase 1 [K14536; EC 3.6.5.-]
113321835: GTPase LSG1-2-like [K14539; EC 3.6.1.-]
113309781: GTPase LSG1-2-like [K14539; EC 3.6.1.-]
113328362: adenylate kinase isoenzyme 6 homolog [K18532; EC 2.7.4.3]
113288417: adenylate kinase isoenzyme 6 homolog [K18532; EC 2.7.4.3]
113308384: adenylate kinase isoenzyme 6 homolog [K18532; EC 2.7.4.3]
113296613: serine/threonine-protein kinase rio1-like [K07178; EC 2.7.11.1]
113328318: serine/threonine-protein kinase rio1-like [K07178; EC 2.7.11.1]
113328906: serine/threonine-protein kinase rio1-like isoform X1 [K07178; EC 2.7.11.1]
113326259: serine/threonine-protein kinase rio1-like [K07178; EC 2.7.11.1]
113276626: serine/threonine-protein kinase RIO1-like [K07178; EC 2.7.11.1]
113326686: serine/threonine-protein kinase rio1-like isoform X1 [K07178; EC 2.7.11.1]
113281468: serine/threonine-protein kinase RIO1-like [K07178; EC 2.7.11.1]
113326748: serine/threonine-protein kinase RIO1-like [K07178; EC 2.7.11.1]
113355444: serine/threonine-protein kinase rio1-like [K07178; EC 2.7.11.1]
113355126: serine/threonine-protein kinase RIO1-like isoform X1 [K07178; EC 2.7.11.1]
113358928: serine/threonine-protein kinase rio1-like [K07178; EC 2.7.11.1]
113320304: serine/threonine-protein kinase rio2-like [K07179; EC 2.7.11.1]
113330167: serine/threonine-protein kinase rio2-like [K07179; EC 2.7.11.1]
113346034: 18S ribosomal RNA [K01979]
113328620: 18S ribosomal RNA [K01979]
113330966: 18S ribosomal RNA [K01979]
113307376: 18S ribosomal RNA [K01979]
113330967: 18S ribosomal RNA [K01979]
113362542: 28S ribosomal RNA [K01982]
113345694: 28S ribosomal RNA [K01982]
113330963: 28S ribosomal RNA [K01982]
113337679: 28S ribosomal RNA [K01982]
113328626: 28S ribosomal RNA [K01982]
113327620: 28S ribosomal RNA [K01982]
113345691: 28S ribosomal RNA [K01982]
113335127: 5S ribosomal RNA [K01981]
113343125: 5S ribosomal RNA [K01981]
113285071: small nucleolar RNA U3 [K14483]
113331699: small nucleolar RNA U3 [K14483]
113342556: small nucleolar RNA U3 [K14483]
113300917: small nucleolar RNA U3 [K14483]
113285076: small nucleolar RNA U3 [K14483]

[Related pathways]
Ribosome
